Asparagine biosynthesis in Nisaea acidiphila MEBiC11861

Genome GCF_024662015.1 (Alphaproteobacteria); 1 of 2 orthologous groups present.

- AsnB, Asparagine synthetase B (glutamine-hydrolyzing) (COG0367; EC 6.3.5.4): NUH88_RS12925 (WP_257766825.1, 616 aa)
  L-aspartate + L-glutamine + ATP + H2O = L-asparagine + L-glutamate + AMP + diphosphate + H(+)
Not found in this genome: AsnA (COG2502)
